RNA polymerase in Thermocoleostomius sinensis A174

Genome GCF_026802175.1 (Cyanobacteriota); 7 of 16 orthologous groups present.

- RpoA, DNA-directed RNA polymerase, alpha subunit/40 kD subunit (COG0202): OXH18_RS03605 (WP_268611052.1, 316 aa)
- RpoB, DNA-directed RNA polymerase, beta subunit/140 kD subunit (COG0085): OXH18_RS24780 (WP_268610223.1, 1107 aa)
- RpoC, DNA-directed RNA polymerase, beta' subunit/160 kD subunit (COG0086): OXH18_RS24770 (WP_268610221.1, 1336 aa), OXH18_RS24775 (WP_268610222.1, 624 aa)
- RpoD, DNA-directed RNA polymerase, sigma subunit (sigma70/sigma32) (COG0568): OXH18_RS06290 (WP_315874631.1, 383 aa), OXH18_RS09630 (WP_268612412.1, 287 aa), OXH18_RS10300 (WP_268612662.1, 331 aa), OXH18_RS15335 (WP_268607973.1, 378 aa), OXH18_RS16945 (WP_268608286.1, 417 aa), OXH18_RS19210 (WP_268609034.1, 318 aa)
- RpoE, DNA-directed RNA polymerase specialized sigma subunit, sigma24 family (COG1595): OXH18_RS00385 (WP_268610400.1, 215 aa), OXH18_RS13250 (WP_268607554.1, 196 aa), OXH18_RS19260 (WP_268609053.1, 195 aa), OXH18_RS22345 (WP_268609693.1, 227 aa), OXH18_RS24155 (WP_268610087.1, 220 aa)
- RpoZ, DNA-directed RNA polymerase, subunit K/omega (COG1758): OXH18_RS15275 (WP_268607962.1, 75 aa)
- FliA, DNA-directed RNA polymerase specialized sigma subunit (COG1191): OXH18_RS01015 (WP_268610560.1, 257 aa), OXH18_RS08135 (WP_268612010.1, 414 aa), OXH18_RS19670 (WP_268609165.1, 261 aa)
Not found in this genome: RpoE (COG3343), RpoEps (COG5503), RpoF (COG1460), RpoN (COG1508), RPB5 (COG2012), RPB7 (COG1095), RPB9 (COG1594), RPB11 (COG1761), RPC10 (COG1996)
